Caprolactam degradation - Devosia neptuniae
KEGG pathway dnp00930
Organism: Devosia neptuniae (Prokaryotes > Bacteria > Alphaproteobacteria > Devosia)
Derived from the reference map by orthology, which does not show that the pathway is active here.
Class: Metabolism > Xenobiotics biodegradation and metabolism

[Reactions]
epsilon-Caprolactone => 6-Hydroxyhexanoic acid. epsilon-Caprolactone + H2O <=> 6-Hydroxyhexanoic acid (R03751, EC 3.1.1.17). Catalysed by gluconolactonase: N8A98_11490.
5-Carboxy-2-pentenoyl-CoA => (3S)-3-Hydroxyadipyl-CoA. 5-Carboxy-2-pentenoyl-CoA + H2O <=> (3S)-3-Hydroxyadipyl-CoA (R06942, EC 4.2.1.17). Catalysed by 3-hydroxyacyl-CoA dehydrogenase / enoyl-CoA hydratase / 3-hydroxybutyryl-CoA epimerase: N8A98_11745.
(3S)-3-Hydroxyadipyl-CoA => 3-Oxoadipyl-CoA. (3S)-3-Hydroxyadipyl-CoA + NAD+ <=> 3-Oxoadipyl-CoA + NADH + H+ (R06941, EC 1.1.1.35). Catalysed by 3-hydroxyacyl-CoA dehydrogenase / enoyl-CoA hydratase / 3-hydroxybutyryl-CoA epimerase: N8A98_11745.
